Organism: Durio zibethinus
Source: MapMan bin assignment (PLAZA 5.0)

Genes assigned to this bin (3):
- Duzib114G0450
- Duzib093G1189
- Duzib128G0323

MapMan bin: Redox homeostasis > glutathione-based redox regulation > glutathione S-transferase activities > class lambda glutathione S-transferase
Identifier: 10.3.3.5
Parent bin: Redox homeostasis > glutathione-based redox regulation > glutathione S-transferase activities
